# Fluorobenzoate degradation - Cupriavidus basilensis
KEGG pathway cbw00364
Organism: Cupriavidus basilensis (Prokaryotes > Bacteria > Betaproteobacteria > Cupriavidus)
Genes are placed on KEGG's reference pathway by orthology. The organism may not use every step.
Class: Metabolism > Xenobiotics biodegradation and metabolism

## Reactions
- 2-Bromomaleylacetate => 2-Maleylacetate. 2-Bromomaleylacetate + NADH + H+ <=> 2-Maleylacetate + NAD+ + Bromide (R07781, EC 1.3.1.32). Catalysed by maleylacetate reductase: RR42_s2538, RR42_s2901.
- Bromoxynil => 3,5-Dibromo-4-hydroxybenzamide. Bromoxynil + H2O <=> 3,5-Dibromo-4-hydroxybenzamide (R07780, EC 4.2.1.84). Catalysed by nitrile hydratase subunit alpha: RR42_s1766; nitrile hydratase subunit beta: RR42_s1767.
- 2-Fluorobenzoate => 2-Fluorocyclohexadiene-cis,cis-1,2-diol-1-carboxylate. 2-Fluorobenzoate + NADH + H+ + Oxygen <=> 2-Fluorocyclohexadiene-cis,cis-1,2-diol-1-carboxylate + NAD+ (R08100, EC 1.14.12.10). Catalysed by benzoate/toluate 1,2-dioxygenase subunit alpha: RR42_s0557; benzoate/toluate 1,2-dioxygenase subunit beta: RR42_s0556; benzoate/toluate 1,2-dioxygenase reductase component: RR42_s0555.
- 2-Fluorobenzoate => 6-Fluorocyclohexadiene-cis,cis-1,2-diol-1-carboxylate. 2-Fluorobenzoate + NADH + H+ + Oxygen <=> 6-Fluorocyclohexadiene-cis,cis-1,2-diol-1-carboxylate + NAD+ (R08101, EC 1.14.12.10). Catalysed by benzoate/toluate 1,2-dioxygenase subunit alpha: RR42_s0557; benzoate/toluate 1,2-dioxygenase subunit beta: RR42_s0556; benzoate/toluate 1,2-dioxygenase reductase component: RR42_s0555.
- 3-Fluorocatechol => 2-Fluoro-cis,cis-muconate. 3-Fluorocatechol + Oxygen <=> 2-Fluoro-cis,cis-muconate (R08114, EC 1.13.11.1). Catalysed by catechol 1,2-dioxygenase: RR42_s0558, RR42_s2914.
- 5-Fluoromuconolactone => 2-Maleylacetate. 5-Fluoromuconolactone + H2O <=> 2-Maleylacetate + Hydrofluoric acid (R08120, EC 3.1.1.45). Catalysed by carboxymethylenebutenolidase: RR42_m3058.
- 4-Fluorocatechol => 3-Fluoro-cis,cis-muconate. 4-Fluorocatechol + Oxygen <=> 3-Fluoro-cis,cis-muconate (R08115, EC 1.13.11.1). Catalysed by catechol 1,2-dioxygenase: RR42_s0558, RR42_s2914.
- 3-Fluoro-cis,cis-muconate <=> 4-Fluoromuconolactone (R08116, EC 5.5.1.1). Catalysed by muconate cycloisomerase: RR42_s0211.
- 4-Fluoromuconolactone => 2-Maleylacetate. 4-Fluoromuconolactone + H2O <=> 2-Maleylacetate + Hydrofluoric acid (R08121, EC 3.1.1.45). Catalysed by carboxymethylenebutenolidase: RR42_m3058.
- 3-Fluorobenzoate => 3-Fluorocyclohexadiene-cis,cis-1,2-diol-1-carboxylate. 3-Fluorobenzoate + NADH + Oxygen + H+ <=> 3-Fluorocyclohexadiene-cis,cis-1,2-diol-1-carboxylate + NAD+ (R08108, EC 1.14.12.10). Catalysed by benzoate/toluate 1,2-dioxygenase subunit alpha: RR42_s0557; benzoate/toluate 1,2-dioxygenase subunit beta: RR42_s0556; benzoate/toluate 1,2-dioxygenase reductase component: RR42_s0555.
- 3-Fluorocyclohexadiene-cis,cis-1,2-diol-1-carboxylate => 3-Fluorocatechol. 3-Fluorocyclohexadiene-cis,cis-1,2-diol-1-carboxylate + NAD+ <=> 3-Fluorocatechol + NADH + CO2 + H+ (R08111, EC 1.3.1.25). Catalysed by dihydroxycyclohexadiene carboxylate dehydrogenase: RR42_s0554.
- 3-Fluorobenzoate => 5-Fluorocyclohexadiene-cis,cis-1,2-diol-1-carboxylate. 3-Fluorobenzoate + NADH + H+ + Oxygen <=> 5-Fluorocyclohexadiene-cis,cis-1,2-diol-1-carboxylate + NAD+ (R08109, EC 1.14.12.10). Catalysed by benzoate/toluate 1,2-dioxygenase subunit alpha: RR42_s0557; benzoate/toluate 1,2-dioxygenase subunit beta: RR42_s0556; benzoate/toluate 1,2-dioxygenase reductase component: RR42_s0555.
- 5-Fluorocyclohexadiene-cis,cis-1,2-diol-1-carboxylate => 4-Fluorocatechol. 5-Fluorocyclohexadiene-cis,cis-1,2-diol-1-carboxylate + NAD+ <=> 4-Fluorocatechol + NADH + CO2 + H+ (R08112, EC 1.3.1.25). Catalysed by dihydroxycyclohexadiene carboxylate dehydrogenase: RR42_s0554.
- 4-Fluorobenzoate => 4-Fluorocyclohexadiene-cis,cis-1,2-diol-1-carboxylate. 4-Fluorobenzoate + NADH + H+ + Oxygen <=> 4-Fluorocyclohexadiene-cis,cis-1,2-diol-1-carboxylate + NAD+ (R08110, EC 1.14.12.10). Catalysed by benzoate/toluate 1,2-dioxygenase subunit alpha: RR42_s0557; benzoate/toluate 1,2-dioxygenase subunit beta: RR42_s0556; benzoate/toluate 1,2-dioxygenase reductase component: RR42_s0555.
- 4-Fluorocyclohexadiene-cis,cis-1,2-diol-1-carboxylate => 4-Fluorocatechol. 4-Fluorocyclohexadiene-cis,cis-1,2-diol-1-carboxylate + NAD+ <=> 4-Fluorocatechol + NADH + CO2 + H+ (R08113, EC 1.3.1.25). Catalysed by dihydroxycyclohexadiene carboxylate dehydrogenase: RR42_s0554.
